N(7)-methylguanine-tRNA biosynthesis in Microbacterium oxydans

Class: tRNA modification. Proteins placed by automatic annotation (unreviewed entries).

Member: tRNA (guanine(46)-N(7))-methyltransferase (EC 2.1.1.33). Genes: trmB (RS83_03397, A0A0F0L9T7)
  guanosine(46) in tRNA + S-adenosyl-L-methionine = N(7)-methylguanosine(46) in tRNA + S-adenosyl-L-homocysteine [RHEA:42708]
